Organism: Pan paniscus
Source: Rat Genome Database Pathway Ontology annotations
Evidence codes: ISO sequence orthology

Genes annotated directly (31):
- GUCY2F (guanylate cyclase 2F, retinal): ISO PMID:22074925
- SAG (S-antigen visual arrestin): ISO PMID:21824527
- GNGT2 (G protein subunit gamma transducin 2): ISO PMID:22074925
- ARR3 (arrestin 3): ISO PMID:21824527
- CNGB3 (cyclic nucleotide gated channel subunit beta 3): ISO PMID:12087135
- PDE6C (phosphodiesterase 6C): ISO PMID:15224133
- PDE6B (phosphodiesterase 6B): ISO PMID:15224133
- CNGA3 (cyclic nucleotide gated channel subunit alpha 3): ISO PMID:12087135
- GNB3 (G protein subunit beta 3): ISO PMID:22074925
- GUCY2D (guanylate cyclase 2D, retinal): ISO PMID:22074925
- RCVRN (recoverin): ISO PMID:22074925
- GNB5 (G protein subunit beta 5): ISO PMID:22074925
- GNAT2 (G protein subunit alpha transducin 2): ISO PMID:22074925
- GNB1 (G protein subunit beta 1): ISO PMID:22074925
- GRK7 (G protein-coupled receptor kinase 7): ISO PMID:21903131
- PDE6G (phosphodiesterase 6G): ISO PMID:15224133
- PDE6A (phosphodiesterase 6A): ISO PMID:15224133
- CNGA1 (cyclic nucleotide gated channel subunit alpha 1): ISO PMID:12087135
- GUCA1B (guanylate cyclase activator 1B): ISO PMID:22074925
- PDE6H (phosphodiesterase 6H): ISO PMID:15224133
- RHO (rhodopsin): ISO PMID:21704730
- GRK1 (G protein-coupled receptor kinase 1): ISO PMID:21903131
- CNGB1 (cyclic nucleotide gated channel subunit beta 1): ISO PMID:12087135
- OPN1SW (opsin 1, short wave sensitive): ISO PMID:21704730
- RGS9 (regulator of G protein signaling 9): ISO PMID:22074925
- GNAT1 (G protein subunit alpha transducin 1): ISO PMID:22074925
- CIMIP3 (ciliary microtubule inner protein 3): ISO PMID:22074925
- GNGT1 (G protein subunit gamma transducin 1): ISO PMID:22074925
- SLC24A1 (solute carrier family 24 member 1): ISO PMID:18690016
- SLC24A2 (solute carrier family 24 member 2): ISO PMID:18690016
- RGS9BP (regulator of G protein signaling 9 binding protein): ISO PMID:22074925

Pathway: visual phototransduction pathway
The signaling pathway initiated by light-induced isomerization of 11-cis retinal and subsequent activation of its photoreceptors in rods and cones.
Identifier: PW:0000962
Parent terms: is a photosignal transduction pathway; is a vitamin A and metabolites signaling pathway; is a sensory system signaling pathway; part of vitamin A homeostasis
Child terms with annotated genes: altered visual phototransduction pathway (8)
